KBase model GCF_000215995.1: Glycine, serine and threonine metabolism
Organism: Pyrococcus yayanosii CH1
21 reactions and 21 genes.
The model file names no subsystems; reactions are grouped by the subsystem or pathway that their identifiers have in BiGG, VMH, KEGG or MetaCyc, so a group may be only a fragment of its pathway.

1. ATP:(R)-glycerate 3-phosphotransferase, EC 2.7.1.31
   ATP + Glycerate ⇌ ADP + H+ + 3-Phosphoglycerate  (cytosol)
   Genes: PYCH_RS07600

2. 3-Phospho-D-glycerate:NAD+ 2-oxidoreductase, EC 1.1.1.95
   NAD + 3-Phosphoglycerate ⇌ NADH + H+ + 3-Phosphonooxypyruvate  (cytosol)
   Genes: PYCH_RS03620

3. 3-Phosphoserine:2-oxoglutarate aminotransferase, EC 2.6.1.52
   L-Glutamate + 3-Phosphonooxypyruvate → 2-Oxoglutarate + phosphoserine  (cytosol)

4. O-phospho-L-serine phosphohydrolase, EC 3.1.3.3
   H2O + phosphoserine → Phosphate + L-Serine  (cytosol)
   Genes: PYCH_RS07870 and PYCH_RS06840

5. 5,10-Methylenetetrahydrofolate:glycine hydroxymethyltransferase, EC 2.1.2.1
   H2O + Glycine + 5-10-Methylenetetrahydrofolate ⇌ L-Serine + Tetrahydrofolate  (cytosol)
   Genes: PYCH_RS01045

6. L-serine hydro-lyase [adding 1-C-(indol-3-yl)glycerol 3-phosphate; L-tryptophan and glyceraldehyde-3-phosphate-forming], EC 4.2.1.20
   L-Serine + Indoleglycerol phosphate → H2O + L-Tryptophan + Glyceraldehyde3-phosphate  (cytosol)

7. S-aminomethyldihydrolipoylprotein:(6S)-tetrahydrofolate aminomethyltransferase (ammonia-forming), EC 2.1.2.10
   Tetrahydrofolate + S-Aminomethyldihydrolipoylprotein → NH3 + 5-10-Methylenetetrahydrofolate + Dihydrolipolprotein  (cytosol)
   Genes: gcvT and gcvH

8. dihydrolipoylprotein:NAD+ oxidoreductase, EC 1.8.1.4
   NAD + Dihydrolipolprotein ⇌ NADH + H+ + Lipoylprotein  (cytosol)
   Genes: gcvH or (gcvPA and gcvPB and gcvH)

9. glycine:lipoylprotein oxidoreductase (decarboxylating and acceptor-aminomethylating), EC 1.4.4.2
   Glycine + H+ + Lipoylprotein → CO2 + S-Aminomethyldihydrolipoylprotein  (cytosol)
   Genes: gcvPB or gcvPA

10. Sarcosine:oxygen oxidoreductase (demethylating), EC 1.5.3.1
   H2O + O2 + Sarcosine → H2O2 + Glycine + Formaldehyde  (cytosol)
   Genes: PYCH_RS04825 and PYCH_RS00800 and PYCH_RS08975 and PYCH_RS00785

11. Acetyl-CoA:glycine C-acetyltransferase, EC 2.3.1.29
   Acetyl-CoA + Glycine ⇌ CoA + L-2-Amino-acetoacetate  (cytosol)
   Genes: kbl and PYCH_RS06675

12. L-Threonine:NAD+ oxidoreductase, EC 1.1.1.103
   NAD + L-Threonine ⇌ NADH + H+ + L-2-Amino-acetoacetate  (cytosol)
   Genes: tdh

13. L-Homoserine:NAD+ oxidoreductase, EC 1.1.1.3
   NAD + L-Homoserine ⇌ NADH + H+ + L-Aspartate4-semialdehyde  (cytosol)
   Genes: PYCH_RS01265

14. L-Homoserine:NADP+ oxidoreductase, EC 1.1.1.3
   NADP + L-Homoserine ⇌ NADPH + H+ + L-Aspartate4-semialdehyde  (cytosol)
   Genes: PYCH_RS01265

15. D-Glycerate:NADP+ 2-oxidoreductase, EC 1.1.1.79, 1.1.1.81
   NADP + Glycerate ⇌ NADPH + H+ + Hydroxypyruvate  (cytosol)
   Genes: gyaR

16. D-Glycerate:NAD+ 2-oxidoreductase, EC 1.1.1.26, 1.1.1.29, 1.1.1.81
   NAD + Glycerate ⇌ NADH + H+ + Hydroxypyruvate  (cytosol)
   Genes: gyaR

17. O-phospho-L-homoserine phosphate-lyase (adding water;L-threonine-forming), EC 4.2.3.1, 4.2.99.2
   H2O + O-Phospho-L-homoserine → Phosphate + L-Threonine  (cytosol)
   Genes: PYCH_RS03550

18. L-threonine ammonia-lyase (2-oxobutanoate-forming), EC 4.3.1.19
   L-Threonine → NH3 + 2-Oxobutyrate  (cytosol)

19. L-cystathionine cysteine-lyase (deaminating; 2-oxobutanoate-forming), EC 4.4.1.1
   H2O + Cystathionine → NH3 + L-Cysteine + 2-Oxobutyrate  (cytosol)
   Genes: PYCH_RS04450 and PYCH_RS04245

20. ATP:L-aspartate 4-phosphotransferase, EC 2.7.2.4
   ATP + L-Aspartate → ADP + 4-Phospho-L-aspartate  (cytosol)

21. L-Aspartate-4-semialdehyde:NADP+ oxidoreductase (phosphorylating), EC 1.2.1.11
   NADPH + H+ + 4-Phospho-L-aspartate → NADP + Phosphate + L-Aspartate4-semialdehyde  (cytosol)